GDP-alpha-D-mannose biosynthesis in Chinchilla lanigera

Class: Nucleotide-sugar biosynthesis. Proteins placed by automatic annotation (unreviewed entries).

Sub-pathway: alpha-D-mannose 1-phosphate from D-fructose 6-phosphate
Step 1 of 2: mannose-6-phosphate isomerase (EC 5.3.1.8). Genes: MPI (A0A8C2V300)
  D-mannose 6-phosphate = D-fructose 6-phosphate [RHEA:12356]
Step 2 of 2: phosphomannomutase (EC 5.4.2.8). Genes: PMM2 (A0A8C2VPN4), PMM1 (A0A8C2YUJ8)
  alpha-D-mannose 1-phosphate = D-mannose 6-phosphate [RHEA:11140]

Sub-pathway: GDP-alpha-D-mannose from alpha-D-mannose 1-phosphate (GTP route)
Step 1 of 1: mannose-1-phosphate guanylyltransferase (EC 2.7.7.13). Genes: GMPPB (A0A8C2VC40)
  alpha-D-mannose 1-phosphate + GTP + H(+) = GDP-alpha-D-mannose + diphosphate [RHEA:15229]
